A KEGG organism pathway
Organism: Flagellatimonas centrodinii (Prokaryotes > Bacteria > other Gammaproteobacteria > Flagellatimonas)
Projected from a reference pathway through KEGG orthologs, so not all of it need apply to this organism.

Reaction sequence 1
Step 1: D-Glucose 1-phosphate => dTDP-glucose. dTTP + D-Glucose 1-phosphate <=> Diphosphate + dTDP-glucose (R02328, EC 2.7.7.24). Catalysed by glucose-1-phosphate thymidylyltransferase: rfbA (JN531_009090).
Step 2: dTDP-glucose => dTDP-4-oxo-6-deoxy-D-glucose. dTDP-glucose <=> dTDP-4-oxo-6-deoxy-D-glucose + H2O (R06513, EC 4.2.1.46). Catalysed by dTDP-glucose 4,6-dehydratase: rfbB (JN531_009105).
Step 3: dTDP-4-oxo-6-deoxy-D-glucose <=> dTDP-4-dehydro-beta-L-rhamnose (R06514, EC 5.1.3.13). Catalysed by dTDP-4-dehydrorhamnose 3,5-epimerase: rfbC (JN531_009095).
Step 4: dTDP-4-dehydro-beta-L-rhamnose => dTDP-L-rhamnose. dTDP-L-rhamnose + NADP+ <=> dTDP-4-dehydro-beta-L-rhamnose + NADPH + H+ (R02777, EC 1.1.1.133). Catalysed by dTDP-4-dehydrorhamnose reductase: rfbD (JN531_009100).

Further reactions
D-Glucose 1-phosphate <=> D-Glucose 6-phosphate (R08639, EC 5.4.2.2). Catalysed by phosphoglucomutase: JN531_011935.
1D-myo-Inositol 3-phosphate => myo-Inositol. 1D-myo-Inositol 3-phosphate + H2O <=> myo-Inositol + Orthophosphate (R01187, EC 3.1.3.25). Catalysed by myo-inositol-1(or 4)-monophosphatase: JN531_010800.

Name of this pathway: Streptomycin biosynthesis - Flagellatimonas centrodinii
KEGG pathway fce00521
Class: Metabolism > Biosynthesis of other secondary metabolites

Streptomycin is an aminocyclitol-aminoglycoside antibiotic produced by Streptomyces griseus. Streptomycin consists of aminocyclitol (streptidine), 6-deoxyhexose (streptose), and N-methyl-L-glucosamine moieties, which are formed by independent biosynthetic pathways. All of the moieties are derived from D-glucose. The streptidine moiety is synthesized via myo-inositol, which is then oxidized at C-1 and transaminated to give scyllo-inosamine. After phosphorylation, the compound is transamidinated by arginine. The same procedure is repeated at the C-3 position. The streptose moiety is made from D-glucose via a dTDP-glucose pathway. The exact biosynthetic route for the N-methyl-L-glucosamine moiety is unknown, though the biosynthetic gene cluster have been proposed.

Modules complete in this genome
dTDP-L-Rha biosynthesis, Glc-1P => dTDP-L-Rha (M00793)
